# Serine Biosynthesis and Metabolism (SMP0391429)

Organism: Bacteroides sp. D20
Category: Metabolite Pathway / Metabolic
Propagated by homology from SMP0000829

## Description
Serine biosynthesis is a major metabolic pathway in E. coli. Its end product, serine, is not only used in protein synthesis, but also as a precursor for the biosynthesis of glycine, cysteine, tryptophan, and phospholipids. In addition, it directly or indirectly serves as a source of one-carbon units for the biosynthesis of various compounds. The biosynthesis of serine starts with 3-phosphoglyceric acid being metabolized by a NAD driven D-3-phosphoglycerate dehydrogenase / α-ketoglutarate reductase resulting in the release of a NADH, a hydrogen ion and a phosphohydroxypyruvic acid. The latter compound then interacts with an L-glutamic acid through a 3-phosphoserine aminotransferase / phosphohydroxythreonine aminotransferase resulting in oxoglutaric acid and DL-D-phosphoserine. The DL-D-phosphoserine can also be imported into the cytoplasm through a phosphonate ABC transporter. The DL-D-phosphoserine is dephosphorylated by interacting with a water molecule through a phosphoserine phosphatase resulting in the release of a phosphate and an L-serine L-serine is then metabolized by being dehydrated through either a L-serine dehydratase 2 or a L-serine dehydratase 1 resulting in the release of a water molecule, a hydrogen ion and a 2-aminoacrylic acid. The latter compound is an isomer of a 2-iminopropanoate which reacts spontaneously with a water molecule and a hydrogen ion resulting in the release of Ammonium and pyruvic acid. Pyruvic acid then interacts with a coenzyme A through a NAD driven pyruvate dehydrogenase complex resulting in the release of a NADH, a carbon dioxide and an acetyl-CoA.

## Reactions among these elements
1. 2-Aminoacrylic acid => 2-iminopropanoate
2. 2-iminopropanoate + Water + Hydrogen Ion => Ammonium + Pyruvic acid
3. NAD + Coenzyme A + Pyruvic acid => Acetyl-CoA + Carbon dioxide + NADH
4. Phosphohydroxypyruvic acid + L-Glutamic acid => Oxoglutaric acid + DL-O-Phosphoserine; enzyme: phosphoserine transaminase

## Proteins
Uncharacterized protein; Transporter; Phosphoserine phosphatase SerB; Pyruvate dehydrogenase

## Genes in the diagram
HMPREF0969_03140, HMPREF0969_02155

## Compounds and other labels in the diagram
2-Aminoacrylic acid; 2-iminopropanoate; 3-Phosphoglyceric acid; 4Fe-4S; Acetyl-CoA; Adenosine diphosphate; Adenosine triphosphate; Ammonium; Carbon dioxide; Coenzyme A; DL-O-Phosphoserine; Hydrogen Ion; L-Glutamic acid; L-Serine; NAD; NADH; Oxoglutaric acid; Phosphate; Phosphohydroxypyruvic acid; Protein; Pyruvic acid; Water